Protein biosynthesis > organelle machinery > plastidial ribosome biogenesis > large ribosomal subunit proteome > component bL20c
Spirodela polyrhiza, MapMan bin assignment (MapMan store resource 545)

Identifier: 17.6.2.2.18
Parent bin: Protein biosynthesis > organelle machinery > plastidial ribosome biogenesis > large ribosomal subunit proteome

Genes assigned to this bin (2):
- yp_009092059.1
- spipo0g0110300
